# Oxidative phosphorylation - Candidatus Nitrososphaera gargensis
KEGG pathway nga00190
Organism: Candidatus Nitrososphaera gargensis (Prokaryotes > Archaea > Nitrososphaerota > Nitrososphaera)
Genes are placed on KEGG's reference pathway by orthology. The organism may not use every step.
Class: Metabolism > Energy metabolism

[Reactions]
* Ubiquinone + NADH + H+ => Ubiquinol + NAD+. Ubiquinone + NADH + H+ + 4 H+ <=> Ubiquinol + NAD+ + 4 H+ (R11945, EC 7.1.1.2). Catalysed by NADH-quinone oxidoreductase subunit B: nuoB1 (Ngar_c11520), nuoB2 (Ngar_c12060); NADH-quinone oxidoreductase subunit C: nuoC (Ngar_c11530).

[Modules complete in this genome]
* Succinate dehydrogenase, prokaryotes (M00149)
